Pathway: Bacterial secretion system - Xanthomonas bundabergensis
KEGG pathway xbn03070
Organism: Xanthomonas bundabergensis (Prokaryotes > Bacteria > other Gammaproteobacteria > Xanthomonas)
Projected from a reference pathway through KEGG orthologs, so not all of it need apply to this organism.
Only part of this genome's gene assignments is listed here.
Class: Environmental Information Processing > Membrane transport

Genes:
- gspD (AB3X10_18850): general secretion pathway protein D [K02453]
- gspG (AB3X10_18890): general secretion pathway protein G [K02456]
- AB3X10_18885: GspH/FimT family pseudopilin [K02457]
- gspM (AB3X10_18860): general secretion pathway protein M [K02462]
- secA (AB3X10_18475): preprotein translocase subunit SecA [K03070; EC 7.4.2.8]
- secB (AB3X10_01275): preprotein translocase subunit SecB [K03071]
- secE (AB3X10_17760): preprotein translocase subunit SecE [K03073]
- secF (AB3X10_14260): preprotein translocase subunit SecF [K03074]
- secG (AB3X10_14760): preprotein translocase subunit SecG [K03075]
- secY (AB3X10_17595): preprotein translocase subunit SecY [K03076]
- ffh (AB3X10_15850): signal recognition particle subunit SRP54 [K03106; EC 3.6.5.4]
- ftsY (AB3X10_14565): fused signal recognition particle receptor [K03110]
- tatA (AB3X10_23010): sec-independent protein translocase protein TatA [K03116]
- tatB (AB3X10_23015): sec-independent protein translocase protein TatB [K03117]
- tatC (AB3X10_23020): sec-independent protein translocase protein TatC [K03118]
- virB11 (AB3X10_09160): type IV secretion system protein VirB11 [K03196; EC 7.4.2.8]
- AB3X10_09175: type IV secretion system protein VirB3 [K03198]
- yajC (AB3X10_14270): preprotein translocase subunit YajC [K03210]
- yidC (AB3X10_23195): YidC/Oxa1 family membrane protein insertase [K03217]
- tssM (AB3X10_22240): type VI secretion system protein ImpL [K11891]
- icmH (AB3X10_22245): type VI secretion system protein ImpK [K11892]
- tssI (AB3X10_22270): type VI secretion system secreted protein VgrG [K11904]
- tssH (AB3X10_22320): type VI secretion system protein VasG [K11907]
- AB3X10_04585: TolC family outer membrane protein [K12340]
